isoleucine biosynthesis I (from threonine)

Organism: Streptococcus pneumoniae Taiwan19F-14
Source: SPNE487213Cyc 17.0 (computationally predicted pathway/genome database)

Steps:
1. L-threonine => H+ + 2-oxobutanoate + ammonia (EC 4.3.1.19; THREDEHYD-RXN)
   enzyme: threonine dehydratase, encoded by ilvA (SPT_0486); located in cytoplasm
2. H+ + pyruvate + 2-oxobutanoate => 2-aceto-2-hydroxy-butanoate + CO2 (EC 2.2.1.6; ACETOOHBUTSYN-RXN)
   enzyme: acetolactate synthase 3 regulatory subunit, encoded by ilvH (SPT_0482); located in cytoplasm
   enzyme: acetolactate synthase catalytic subunit, encoded by ilvB (SPT_0481); located in cytoplasm
3. H+ + 2-aceto-2-hydroxy-butanoate + NADPH => 2,3-dihydroxy-3-methylvalerate + NADP+ (EC 1.1.1.86; ACETOOHBUTREDUCTOISOM-RXN)
   enzyme: ketol-acid reductoisomerase, encoded by ilvC (SPT_0483); located in cytoplasm
4. 2,3-dihydroxy-3-methylvalerate => (S)-3-methyl-2-oxopentanoate + H2O (EC 4.2.1.9; DIHYDROXYMETVALDEHYDRAT-RXN)
   enzyme: dihydroxy-acid dehydratase, encoded by ilvD (SPT_2138); located in cytoplasm
5. L-glutamate + (S)-3-methyl-2-oxopentanoate <=> L-isoleucine + 2-oxoglutarate (EC 2.6.1.42; BRANCHED-CHAINAMINOTRANSFERILEU-RXN)
   enzyme: branched-chain amino acid aminotransferase, encoded by ilvE (SPT_1348); located in cytoplasm

Genes (6): ilvA, ilvH, ilvB, ilvC, ilvD, ilvE

Identifier: ILEUSYN-PWY
Pathway class: Isoleucine Biosynthesis
Part of: isoleucine biosynthesis I; superpathway of leucine, valine, and isoleucine biosynthesis
Linked pathways: L-threonine -> threonine biosynthesis from homoserine
Evidence: computational
